Organism: Sorghum bicolor
Source: MapMan bin assignment (PLAZA 5.0)

Genes assigned to this bin (2):
- LOC8061883 (CLIP-associated protein)
- LOC8084710 (CLIP-associated protein)

MapMan bin: Cell cycle organisation > cytokinesis > preprophase microtubule organization > microtubule orientation regulator (CLASP)
Identifier: 13.4.1.4
Parent bin: Cell cycle organisation > cytokinesis > preprophase microtubule organization
